L-histidine biosynthesis in Flavobacterium fontis

Class: Amino-acid biosynthesis. Proteins placed by automatic annotation (unreviewed entries).

Sub-pathway: L-histidine from 5-phospho-alpha-D-ribose 1-diphosphate
Step 1 of 9: ATP phosphoribosyltransferase (EC 2.4.2.17). Genes: hisG (SAMN05444377_101167, A0A1M4W4H4)
  1-(5-phospho-beta-D-ribosyl)-ATP + diphosphate = 5-phospho-alpha-D-ribose 1-diphosphate + ATP [RHEA:18473]
Step 3 of 9: phosphoribosyl-AMP cyclohydrolase (EC 3.5.4.19); phosphoribosyl-ATP diphosphatase (EC 3.6.1.31). Genes: hisI (SAMN05444377_101160, A0A1M4W3S9)
  1-(5-phospho-beta-D-ribosyl)-5'-AMP + H2O = 1-(5-phospho-beta-D-ribosyl)-5-[(5-phospho-beta-D-ribosylamino)methylideneamino]imidazole-4-carboxamide [RHEA:20049]
  1-(5-phospho-beta-D-ribosyl)-ATP + H2O = 1-(5-phospho-beta-D-ribosyl)-5'-AMP + diphosphate + H(+) [RHEA:22828]
Step 4 of 9: 1-(5-phosphoribosyl)-5-[(5-phosphoribosylamino)methylideneamino]imidazole-4-carboxamide isomerase (EC 5.3.1.16). Genes: hisA (SAMN05444377_101162, A0A1M4W3S0)
  1-(5-phospho-beta-D-ribosyl)-5-[(5-phospho-beta-D-ribosylamino)methylideneamino]imidazole-4-carboxamide = 5-[(5-phospho-1-deoxy-D-ribulos-1-ylimino)methylamino]-1-(5-phospho-beta-D-ribosyl)imidazole-4-carboxamide [RHEA:15469]
Step 5 of 9: imidazole glycerol-phosphate synthase (EC 4.3.2.10). Genes: hisF (SAMN05444377_101161, A0A1M4W3V9)
  5-[(5-phospho-1-deoxy-D-ribulos-1-ylimino)methylamino]-1-(5-phospho-beta-D-ribosyl)imidazole-4-carboxamide + L-glutamine = D-erythro-1-(imidazol-4-yl)glycerol 3-phosphate + 5-amino-1-(5-phospho-beta-D-ribosyl)imidazole-4-carboxamide + L-glutamate + H(+) [RHEA:24793]
Step 5 of 9: imidazole glycerol-phosphate synthase (EC 4.3.2.10); glutaminase (EC 3.5.1.2). Genes: hisH (SAMN05444377_101163, A0A1M4W4U1)
  5-[(5-phospho-1-deoxy-D-ribulos-1-ylimino)methylamino]-1-(5-phospho-beta-D-ribosyl)imidazole-4-carboxamide + L-glutamine = D-erythro-1-(imidazol-4-yl)glycerol 3-phosphate + 5-amino-1-(5-phospho-beta-D-ribosyl)imidazole-4-carboxamide + L-glutamate + H(+) [RHEA:24793]
  L-glutamine + H2O = L-glutamate + NH4(+) [RHEA:15889]
Step 6 of 9: imidazoleglycerol-phosphate dehydratase (EC 4.2.1.19); histidinol-phosphatase (EC 3.1.3.15). Genes: hisB (SAMN05444377_101164, A0A1M4W4G9)
  D-erythro-1-(imidazol-4-yl)glycerol 3-phosphate = 3-(imidazol-4-yl)-2-oxopropyl phosphate + H2O [RHEA:11040]
  L-histidinol phosphate + H2O = L-histidinol + phosphate [RHEA:14465]
Step 7 of 9: histidinol-phosphate transaminase (EC 2.6.1.9). Genes: hisC (SAMN05444377_101165, A0A1M4W4J9)
  L-histidinol phosphate + 2-oxoglutarate = 3-(imidazol-4-yl)-2-oxopropyl phosphate + L-glutamate [RHEA:23744]
Step 9 of 9: histidinol dehydrogenase (EC 1.1.1.23). Genes: hisD (SAMN05444377_101166, A0A1M4W4E3)
  L-histidinol + 2 NAD(+) + H2O = L-histidine + 2 NADH + 3 H(+) [RHEA:20641]
